A KEGG organism pathway
Organism: Eubacterium maltosivorans (Prokaryotes > Bacteria > Clostridia > Eubacterium)
The steps and any description are KEGG's general ones. This genome's genes are matched to them by orthology.

Reactions
  Phosphonoacetaldehyde => Acetaldehyde. Phosphonoacetaldehyde + H2O <=> Acetaldehyde + Orthophosphate (R00747, EC 3.11.1.1). Catalysed by phosphonoacetaldehyde hydrolase: CPZ25_004065.
  2-Aminoethylphosphonate => Phosphonoacetaldehyde. 2-Aminoethylphosphonate + Pyruvate <=> Phosphonoacetaldehyde + L-Alanine (R04152, EC 2.6.1.37). Catalysed by 2-aminoethylphosphonate-pyruvate transaminase: phnW (CPZ25_004060).

Name of this pathway: Phosphonate and phosphinate metabolism - Eubacterium maltosivorans
KEGG pathway emt00440
Class: Metabolism > Metabolism of other amino acids
